leucopelargonidin and leucocyanidin biosynthesis

Organism: Zea mays
Source: MaizeCyc Gramene table (computationally predicted pathway/genome database)

Identifier: PWY1F-823
Pathway class: Leucoanthocyanidin (flavan-3,4-diols) Biosynthesis
Linked pathways: proanthocyanidins biosynthesis from flavanols -> anthocyanin biosynthesis (pelargonidin 3-O-glucoside, cyanidin 3-O-glucoside); (2R,3S,4S)-leucocyanidin -> proanthocyanidins biosynthesis from flavanols -> anthocyanin biosynthesis (pelargonidin 3-O-glucoside, cyanidin 3-O-glucoside); (2R,3S,4S)-leucopelargonidin -> proanthocyanidins biosynthesis from flavanols -> anthocyanin biosynthesis (pelargonidin 3-O-glucoside, cyanidin 3-O-glucoside); (+)-dihydrokaempferol -> flavonoid biosynthesis; (2S)-naringenin -> flavonoid biosynthesis
Evidence in the reference record: experimental
References: PMID 12828368, 12435592, 15720617, 11402179, 11287230, 10504566, 10536025, 8223617, 8685272, 11030432

Summary (from the reference record of this pathway):
General background: Leucoanthocyanidins such as leucopelargonidin and leucocyanidin are colorless intermediates in the biosynthetic course to build up the corresponding colored anthocyanins (anthocyanin biosynthesis (pelargonidin 3-O-glucoside, cyanidin 3-O-glucoside)) [PMID 12828368]. Leucoanthocyanidins are compounds at a branch-point embedded in that metabolic sequence. They either can be oxidized to form anthocyanins or can be reduced to serve as precursors for catechins and proanthocyanins (proanthocyanidins biosynthesis from flavanols) [PMID 12435592] [PMID 15720617]. As such leucoanthocyanidins represent an important regulatory point to feed a range of flavonoid subclasses of diverse biological properties [PMID 11402179]. Flavonoids are extensively modified by a number of reactions such as hydroxylation, methylation, glycosylation and acylation. The hydroxylation of the flavonoid B-ring at the 3',4' or 5' position leads to a variety of flavonoids contributing to different colors of flowers and seeds [PMID 11287230]. The monohydroxylated leucopelargonidin and the dihydroxylated leucocyanidin give rise to anthocyanins adding red/pink colors to a broad variety of plants, including Arabidopsis thaliana [PMID 10504566] [PMID 10536025]. About the pathway: Leucopelargonidin and leucocyanidin derive from dihydrokaempferol and dihydroquercetin, respectively which, in turn are either formed by a Fe2+/oxoglutarate-dependent hydroxylation of naringenin to generate dihydrokaempferol and eriodictyol to make dihydroquercetin [PMID 8223617] [PMID 8685272] or a cytochrome P450-dependent monooxygenase (flavonoid 3'hydroxylase) which hydroxylates dihydrokaempferol to form dihydroquercetin [PMID 11030432]. The discernible step in the biosynthetic route towards leucoanthocyanidins is the stereospecific reduction of (2R,3R)-dihydroflavonols carried out by dihydroflavonol 4-reductase. The enzyme exhibits a pronounced substrate specificity which determines a visible pattern of anthocyanins, catechins and proanthocyanidins indicative for certain species [PMID 12435592]. The lack of the B-ring modifying enzyme flavonoid 3',5'-hydroxylase catalyzing the formation of 3',4',5'-pentahydroxylated compounds and derivatives thereof (e.g. dihydromyricetin) in Arabidopsis [PMID 10536025] prevents the biosynthesis of the glucosylated anthocyanidins delphinidin, petunidin and malvidin, contributing to the blue/violet colors in plants (compare leucodelphinidin biosynthesis).

Reaction steps:
1. (+)-dihydrokaempferol + NADPH + dioxygen => (+)-taxifolin + NADP+ + H2O (EC 1.14.13.21; RXN-525)
   enzyme: Flavonoid 3'-monooxygenase, encoded by GBWI-60796, GBWI-70732, GBWI-83114, GBWI-67541, GBWI-80721, GBWI-70620, GBWI-82400, GBWI-55931, GBWI-72339, GBWI-86155, GBWI-59315, GBWI-65146, GBWI-85861
   enzyme: Peroxidase, encoded by GBWI-85020
2. (2S)-eriodictyol + dioxygen + 2-oxoglutarate => (+)-taxifolin + CO2 + succinate (EC 1.14.11.9; RXN-7775)
   enzyme: Flavanone 3-dioxygenase, encoded by GBWI-50510, GBWI-57424, GBWI-65061, GBWI-77442, GBWI-51430, GBWI-83371, GBWI-86873, GBWI-72161, GBWI-53445, GBWI-77971, GBWI-85769, GBWI-51432, GBWI-75872, GBWI-82292, GBWI-62816, GBWI-51503
   enzyme: Flavonol synthase, encoded by GBWI-56364
3. (+)-taxifolin + NADPH + 2 H+ => (2R,3S,4S)-leucocyanidin + NADP+ (EC 1.1.1.219; RXN-600)
   enzyme: Dihydrokaempferol 4-reductase, encoded by GBWI-76771, GBWI-59826, GBWI-56620, GBWI-65607
   follows step 1
4. (+)-dihydrokaempferol + NADPH + H+ => (2R,3S,4S)-leucopelargonidin + NADP+ (EC 1.1.1.219; DIHYDROKAEMPFEROL-4-REDUCTASE-RXN)
   enzyme: Dihydrokaempferol 4-reductase, encoded by GBWI-76771, GBWI-59826, GBWI-56620, GBWI-65607

Genes (35): GBWI-60796, GBWI-70732, GBWI-85020, GBWI-83114, GBWI-67541, GBWI-80721, GBWI-70620, GBWI-82400, GBWI-55931, GBWI-72339, GBWI-86155, GBWI-59315, GBWI-65146, GBWI-85861, GBWI-50510, GBWI-57424, GBWI-65061, GBWI-77442, GBWI-51430, GBWI-56364, GBWI-83371, GBWI-86873, GBWI-72161, GBWI-53445, GBWI-77971, GBWI-85769, GBWI-51432, GBWI-75872, GBWI-82292, GBWI-62816, GBWI-51503, GBWI-76771, GBWI-59826, GBWI-56620, GBWI-65607
